UDP-N-acetyl-alpha-D-glucosamine biosynthesis in Tessaracoccus flavus

Class: Nucleotide-sugar biosynthesis. Proteins placed by automatic annotation (unreviewed entries).

Sub-pathway: UDP-N-acetyl-alpha-D-glucosamine from N-acetyl-alpha-D-glucosamine 1-phosphate
Step 1 of 1: UDP-N-acetylglucosamine diphosphorylase (EC 2.7.7.23); glucosamine-1-phosphate N-acetyltransferase (EC 2.3.1.157). Genes: glmU (RPIT_10745, A0A1Q2CGI5)
  N-acetyl-alpha-D-glucosamine 1-phosphate + UTP + H(+) = UDP-N-acetyl-alpha-D-glucosamine + diphosphate [RHEA:13509]
  alpha-D-glucosamine 1-phosphate + acetyl-CoA = N-acetyl-alpha-D-glucosamine 1-phosphate + CoA + H(+) [RHEA:13725]
